Cell Envelope Biosynthesis in Acinetobacter beijerinckii CIP 110307
Subsystem of EMBL GEMs Acinetobacter beijerinckii CIP 110307, a genome-scale metabolic model of Acinetobacter beijerinckii CIP 110307. It holds 122 reactions and 37 genes.
The model file names no subsystems; reactions are grouped by the subsystem or pathway that their identifiers have in BiGG, VMH, KEGG or MetaCyc, so a group may be only a fragment of its pathway.

1. 3-oxoacyl-[acyl-carrier-protein] reductase (n-C4:0) (3OAR40), EC 1.1.1.100
   Acetoacetyl-ACP + H+ + NADPH ⇌ (3R)-3-Hydroxyacyl-[acyl-carrier protein] + NADP+  (cytosol)
   Genes: fabG [WP_005057528_1] or F933_RS08710 [WP_005060396_1]

2. 3-hydroxyacyl-[acyl-carrier-protein] dehydratase (n-C4:0) (3HAD40), EC 4.2.1.58
   (3R)-3-Hydroxyacyl-[acyl-carrier protein] → But-2-enoyl-[acyl-carrier protein] + H2O  (cytosol)
   Genes: fabZ [WP_005053892_1]

3. Enoyl-[acyl-carrier-protein] reductase (NADH) (n-C4:0) (EAR40x), EC 2.3.1.-
   But-2-enoyl-[acyl-carrier protein] + H+ + NADH → Butyryl-ACP (n-C4:0ACP) + NAD+  (cytosol)
   Genes: F933_RS06185 [WP_005059548_1]

4. 3-oxoacyl-[acyl-carrier-protein] synthase (n-C6:0) (3OAS60), EC 2.3.1.86
   Butyryl-ACP (n-C4:0ACP) + H+ + Malonyl-[acyl-carrier protein] → 3-Oxohexanoyl-[acyl-carrier protein] + Acyl carrier protein + CO2  (cytosol)
   Genes: F933_RS00710 [WP_005057485_1] or F933_RS03655 [WP_005058602_1]

5. 3-oxoacyl-[acyl-carrier-protein] reductase (n-C6:0) (3OAR60), EC 2.3.1.86
   3-Oxohexanoyl-[acyl-carrier protein] + H+ + NADPH ⇌ (R)-3-Hydroxyhexanoyl-[acyl-carrier protein] + NADP+  (cytosol)
   Genes: fabG [WP_005057528_1] or F933_RS08710 [WP_005060396_1]

6. 3-hydroxyacyl-[acyl-carrier-protein] dehydratase (n-C6:0) (3HAD60), EC 4.2.1.59
   (R)-3-Hydroxyhexanoyl-[acyl-carrier protein] → H2O + Trans-Hex-2-enoyl-[acyl-carrier protein]  (cytosol)
   Genes: fabZ [WP_005053892_1]

7. Enoyl-[acyl-carrier-protein] reductase (NADH) (n-C6:0) (EAR60x), EC 2.3.1.-
   H+ + NADH + Trans-Hex-2-enoyl-[acyl-carrier protein] → Hexanoyl-ACP (n-C6:0ACP) + NAD+  (cytosol)
   Genes: F933_RS06185 [WP_005059548_1]

8. 3-oxoacyl-[acyl-carrier-protein] synthase (n-C8:0) (3OAS80), EC 2.3.1.86
   H+ + Hexanoyl-ACP (n-C6:0ACP) + Malonyl-[acyl-carrier protein] → 3-Oxooctanoyl-[acyl-carrier protein] + Acyl carrier protein + CO2  (cytosol)
   Genes: F933_RS00710 [WP_005057485_1] or F933_RS03655 [WP_005058602_1]

9. 3-oxoacyl-[acyl-carrier-protein] reductase (n-C8:0) (3OAR80), EC 2.3.1.86
   3-Oxooctanoyl-[acyl-carrier protein] + H+ + NADPH ⇌ (R)-3-Hydroxyoctanoyl-[acyl-carrier protein] + NADP+  (cytosol)
   Genes: fabG [WP_005057528_1] or F933_RS08710 [WP_005060396_1]

10. 3-hydroxyacyl-[acyl-carrier-protein] dehydratase (n-C8:0) (3HAD80), EC 4.2.1.59
   (R)-3-Hydroxyoctanoyl-[acyl-carrier protein] → H2O + Trans-Oct-2-enoyl-[acyl-carrier protein]  (cytosol)
   Genes: fabZ [WP_005053892_1]

11. Enoyl-[acyl-carrier-protein] reductase (NADH) (n-C8:0) (EAR80x), EC 2.3.1.-
   H+ + NADH + Trans-Oct-2-enoyl-[acyl-carrier protein] → NAD+ + Octanoyl-ACP (n-C8:0ACP)  (cytosol)
   Genes: F933_RS06185 [WP_005059548_1]

12. 3-oxoacyl-[acyl-carrier-protein] synthase (n-C10:0) (3OAS100), EC 2.3.1.86
   H+ + Malonyl-[acyl-carrier protein] + Octanoyl-ACP (n-C8:0ACP) → 3-Oxodecanoyl-[acyl-carrier protein] + Acyl carrier protein + CO2  (cytosol)
   Genes: F933_RS00710 [WP_005057485_1] or F933_RS03655 [WP_005058602_1]

13. 3-oxoacyl-[acyl-carrier-protein] reductase (n-C10:0) (3OAR100), EC 2.3.1.86
   3-Oxodecanoyl-[acyl-carrier protein] + H+ + NADPH ⇌ (R)-3-Hydroxydecanoyl-[acyl-carrier protein] + NADP+  (cytosol)
   Genes: fabG [WP_005057528_1] or F933_RS08710 [WP_005060396_1]

14. 3-hydroxyacyl-[acyl-carrier-protein] dehydratase (n-C10:0) (3HAD100), EC 4.2.1.59
   (R)-3-Hydroxydecanoyl-[acyl-carrier protein] → H2O + Trans-Dec-2-enoyl-[acyl-carrier protein]  (cytosol)
   Genes: fabZ [WP_005053892_1]

15. Enoyl-[acyl-carrier-protein] reductase (NADH) (n-C10:0) (EAR100x), EC 2.3.1.-
   H+ + NADH + Trans-Dec-2-enoyl-[acyl-carrier protein] → Decanoyl-ACP (n-C10:0ACP) + NAD+  (cytosol)
   Genes: F933_RS06185 [WP_005059548_1]

16. 3-oxoacyl-[acyl-carrier-protein] synthase (n-C12:0) (3OAS120), EC 2.3.1.86
   Decanoyl-ACP (n-C10:0ACP) + H+ + Malonyl-[acyl-carrier protein] → 3-Oxododecanoyl-[acyl-carrier protein] + Acyl carrier protein + CO2  (cytosol)
   Genes: F933_RS00710 [WP_005057485_1] or F933_RS03655 [WP_005058602_1]

17. 3-oxoacyl-[acyl-carrier-protein] reductase (n-C12:0) (3OAR120), EC 2.3.1.86
   3-Oxododecanoyl-[acyl-carrier protein] + H+ + NADPH ⇌ (R)-3-Hydroxydodecanoyl-[acyl-carrier protein] + NADP+  (cytosol)
   Genes: fabG [WP_005057528_1] or F933_RS08710 [WP_005060396_1]

18. 3-hydroxyacyl-[acyl-carrier-protein] dehydratase (n-C12:0) (3HAD120), EC 4.2.1.59
   (R)-3-Hydroxydodecanoyl-[acyl-carrier protein] → H2O + Trans-Dodec-2-enoyl-[acyl-carrier protein]  (cytosol)
   Genes: fabZ [WP_005053892_1]

19. Enoyl-[acyl-carrier-protein] reductase (NADH) (n-C12:0) (EAR120x), EC 2.3.1.-
   H+ + NADH + Trans-Dodec-2-enoyl-[acyl-carrier protein] → Dodecanoyl-ACP (n-C12:0ACP) + NAD+  (cytosol)
   Genes: F933_RS06185 [WP_005059548_1]

20. 3-oxoacyl-[acyl-carrier-protein] synthase (n-C14:0) (3OAS140), EC 2.3.1.86
   Dodecanoyl-ACP (n-C12:0ACP) + H+ + Malonyl-[acyl-carrier protein] → 3-Oxotetradecanoyl-[acyl-carrier protein] + Acyl carrier protein + CO2  (cytosol)
   Genes: F933_RS00710 [WP_005057485_1] or F933_RS03655 [WP_005058602_1]

21. 3-oxoacyl-[acyl-carrier-protein] reductase (n-C14:0) (3OAR140), EC 2.3.1.86
   3-Oxotetradecanoyl-[acyl-carrier protein] + H+ + NADPH ⇌ (R)-3-Hydroxytetradecanoyl-[acyl-carrier protein] + NADP+  (cytosol)
   Genes: fabG [WP_005057528_1] or F933_RS08710 [WP_005060396_1]

22. 3-hydroxyacyl-[acyl-carrier-protein] dehydratase (n-C14:0) (3HAD140), EC 4.2.1.59
   (R)-3-Hydroxytetradecanoyl-[acyl-carrier protein] → H2O + Trans-Tetradec-2-enoyl-[acyl-carrier protein]  (cytosol)
   Genes: fabZ [WP_005053892_1]

23. Enoyl-[acyl-carrier-protein] reductase (NADH) (n-C14:0) (EAR140x), EC 2.3.1.-
   H+ + NADH + Trans-Tetradec-2-enoyl-[acyl-carrier protein] → Myristoyl-ACP (n-C14:0ACP) + NAD+  (cytosol)
   Genes: F933_RS06185 [WP_005059548_1]

24. 3-oxoacyl-[acyl-carrier-protein] synthase (n-C16:0) (3OAS160), EC 2.3.1.86
   H+ + Malonyl-[acyl-carrier protein] + Myristoyl-ACP (n-C14:0ACP) → 3-Oxohexadecanoyl-[acyl-carrier protein] + Acyl carrier protein + CO2  (cytosol)
   Genes: F933_RS00710 [WP_005057485_1] or F933_RS03655 [WP_005058602_1]

25. 3-oxoacyl-[acyl-carrier-protein] reductase (n-C16:0) (3OAR160), EC 2.3.1.86
   3-Oxohexadecanoyl-[acyl-carrier protein] + H+ + NADPH ⇌ R-3-hydroxypalmitoyl-[acyl-carrier protein] + NADP+  (cytosol)
   Genes: fabG [WP_005057528_1] or F933_RS08710 [WP_005060396_1]

26. 3-hydroxyacyl-[acyl-carrier-protein] dehydratase (n-C16:0) (3HAD160), EC 4.2.1.59
   R-3-hydroxypalmitoyl-[acyl-carrier protein] → H2O + Trans-Hexadec-2-enoyl-[acyl-carrier protein]  (cytosol)
   Genes: fabZ [WP_005053892_1]

27. Enoyl-[acyl-carrier-protein] reductase (NADH) (n-C16:0) (EAR160x), EC 1.3.1.9
   H+ + NADH + Trans-Hexadec-2-enoyl-[acyl-carrier protein] → NAD+ + Palmitoyl-ACP (n-C16:0ACP)  (cytosol)
   Genes: F933_RS06185 [WP_005059548_1]

28. 3-oxoacyl-[acyl-carrier-protein] synthase (n-C18:0) (3OAS180), EC 2.3.1.41
   H+ + Malonyl-[acyl-carrier protein] + Palmitoyl-ACP (n-C16:0ACP) → 3-Oxooctadecanoyl-[acyl-carrier protein] + Acyl carrier protein + CO2  (cytosol)
   Genes: F933_RS00710 [WP_005057485_1] or F933_RS03655 [WP_005058602_1]

29. 3-oxoacyl-[acyl-carrier-protein] reductase (n-C18:0) (3OAR180), EC 1.1.1.100
   3-Oxooctadecanoyl-[acyl-carrier protein] + H+ + NADPH ⇌ (R)-3-Hydroxyoctadecanoyl-[acyl-carrier protein] + NADP+  (cytosol)
   Genes: fabG [WP_005057528_1] or F933_RS08710 [WP_005060396_1]

30. 3-hydroxyacyl-[acyl-carrier-protein] dehydratase (n-C18:0) (3HAD180), EC 4.2.1.61
   (R)-3-Hydroxyoctadecanoyl-[acyl-carrier protein] → H2O + Trans-octadec-2-enoyl-[acyl-carrier protein]  (cytosol)
   Genes: fabZ [WP_005053892_1]

31. Enoyl-[acyl-carrier-protein] reductase (NADH) (n-C18:0) (EAR180x), EC 1.3.1.9
   H+ + NADH + Trans-octadec-2-enoyl-[acyl-carrier protein] → NAD+ + Octadecanoyl-ACP (n-C18:0ACP)  (cytosol)
   Genes: F933_RS06185 [WP_005059548_1]

32. Enoyl-[acyl-carrier-protein] reductase (NADPH) (n-C18:0) (EAR180y), EC 1.3.1.10
   H+ + NADPH + Trans-octadec-2-enoyl-[acyl-carrier protein] → NADP+ + Octadecanoyl-ACP (n-C18:0ACP)  (cytosol)
   Genes: F933_RS06185 [WP_005059548_1]

33. Acyl-[acyl-carrier-protein] synthetase (n-C14:0) (AACPS1), EC 6.2.1.20
   Acyl carrier protein + ATP + Tetradecanoate (n-C14:0) → AMP + Myristoyl-ACP (n-C14:0ACP) + Diphosphate  (cytosol)
   Genes: WP_034710467.1

34. Acyl-[acyl-carrier-protein] synthetase  (n-C14:1) (AACPS2), EC 6.2.1.20
   Acyl carrier protein + ATP + Tetradecenoate (n-C14:1) → AMP + Diphosphate + Cis-tetradec-7-enoyl-[acyl-carrier protein] (n-C14:1)  (cytosol)
   Genes: WP_034710467.1

35. 3-oxoacyl-[acyl-carrier-protein] synthase (n-C16:1) (3OAS161), EC 2.3.1.41
   H+ + Malonyl-[acyl-carrier protein] + Cis-tetradec-7-enoyl-[acyl-carrier protein] (n-C14:1) → 3-oxo-cis-palm-9-eoyl-[acyl-carrier protein] + Acyl carrier protein + CO2  (cytosol)
   Genes: F933_RS00710 [WP_005057485_1] or F933_RS03655 [WP_005058602_1]

36. 3-oxoacyl-[acyl-carrier-protein] reductase (n-C16:1) (3OAR161), EC 1.1.1.100
   3-oxo-cis-palm-9-eoyl-[acyl-carrier protein] + H+ + NADPH → (R)-3-hydroxy-cis-palm-9-eoyl-[acyl-carrier protein] + NADP+  (cytosol)
   Genes: fabG [WP_005057528_1] or F933_RS08710 [WP_005060396_1]

37. 3-hydroxyacyl-[acyl-carrier-protein] dehydratase (n-C16:1) (3HAD161), EC 4.2.1.61
   (R)-3-hydroxy-cis-palm-9-eoyl-[acyl-carrier protein] → H2O + Trans-3-cis-9-palmitoleoyl-[acyl-carrier protein]  (cytosol)
   Genes: fabZ [WP_005053892_1]

38. Enoyl-[acyl-carrier-protein] reductase (NADH) (n-C16:1) (EAR161x), EC 1.3.1.9
   H+ + NADH + Trans-3-cis-9-palmitoleoyl-[acyl-carrier protein] → Cis-hexadec-9-enoyl-[acyl-carrier protein] (n-C16:1) + NAD+  (cytosol)
   Genes: F933_RS06185 [WP_005059548_1]

39. 3-oxoacyl-[acyl-carrier-protein] synthase (n-C18:1) (3OAS181), EC 2.3.1.179
   H+ + Cis-hexadec-9-enoyl-[acyl-carrier protein] (n-C16:1) + Malonyl-[acyl-carrier protein] → 3-oxo-cis-vacc-11-enoyl-[acyl-carrier protein] + Acyl carrier protein + CO2  (cytosol)
   Genes: F933_RS00710 [WP_005057485_1] or F933_RS03655 [WP_005058602_1]

40. 3-oxoacyl-[acyl-carrier-protein] reductase (n-C18:1) (3OAR181), EC 1.1.1.100
   3-oxo-cis-vacc-11-enoyl-[acyl-carrier protein] + H+ + NADPH → (R)-3-hydroxy-cis-vacc-11-enoyl-[acyl-carrier protein] + NADP+  (cytosol)
   Genes: fabG [WP_005057528_1] or F933_RS08710 [WP_005060396_1]

41. 3-hydroxyacyl-[acyl-carrier-protein] dehydratase (n-C18:1) (3HAD181), EC 4.2.1.61
   (R)-3-hydroxy-cis-vacc-11-enoyl-[acyl-carrier protein] → H2O + Trans-3-cis-11-vacceoyl-[acyl-carrier protein]  (cytosol)
   Genes: fabZ [WP_005053892_1]

42. Enoyl-[acyl-carrier-protein] reductase (NADH) (n-C18:1) (EAR181x), EC 1.3.1.9
   H+ + NADH + Trans-3-cis-11-vacceoyl-[acyl-carrier protein] → NAD+ + Cis-octadec-11-enoyl-[acyl-carrier protein] (n-C18:1)  (cytosol)
   Genes: F933_RS06185 [WP_005059548_1]

43. Enoyl-[acyl-carrier-protein] reductase (NADPH) (n-C18:1) (EAR181y), EC 1.3.1.10
   H+ + NADPH + Trans-3-cis-11-vacceoyl-[acyl-carrier protein] → NADP+ + Cis-octadec-11-enoyl-[acyl-carrier protein] (n-C18:1)  (cytosol)
   Genes: F933_RS06185 [WP_005059548_1]

44. Acyl-[acyl-carrier-protein] synthetase  (n-C16:0) (AACPS3), EC 6.2.1.20
   Acyl carrier protein + ATP + Hexadecanoate (n-C16:0) → AMP + Palmitoyl-ACP (n-C16:0ACP) + Diphosphate  (cytosol)
   Genes: WP_034710467.1

45. Acyl-[acyl-carrier-protein] synthetase  (n-C16:1) (AACPS4)
   Acyl carrier protein + ATP + Hexadecenoate (n-C16:1) → AMP + Cis-hexadec-9-enoyl-[acyl-carrier protein] (n-C16:1) + Diphosphate  (cytosol)
   Genes: WP_034710467.1

46. Acyl-[acyl-carrier-protein] synthetase  (n-C18:1) (AACPS5)
   Acyl carrier protein + ATP + Octadecenoate (n-C18:1) → AMP + Cis-octadec-11-enoyl-[acyl-carrier protein] (n-C18:1) + Diphosphate  (cytosol)
   Genes: WP_034710467.1

47. Acyl-[acyl-carrier-protein] synthetase  (n-C18:0) (AACPS6), EC 6.2.1.20
   Acyl carrier protein + ATP + Octadecanoate (n-C18:0) → AMP + Octadecanoyl-ACP (n-C18:0ACP) + Diphosphate  (cytosol)
   Genes: WP_034710467.1

48. Acyl-[acyl-carrier-protein] synthetase  (n-C12:0) (AACPS7), EC 6.2.1.
   Acyl carrier protein + ATP + Dodecanoate (n-C12:0) → AMP + Dodecanoyl-ACP (n-C12:0ACP) + Diphosphate  (cytosol)
   Genes: WP_034710467.1

49. Acyl-[acyl-carrier-protein] synthetase  (n-C10:0) (AACPS8), EC 6.2.1.20
   Acyl carrier protein + ATP + Decanoate (n-C10:0) → AMP + Decanoyl-ACP (n-C10:0ACP) + Diphosphate  (cytosol)
   Genes: WP_034710467.1

50. Acyl-[acyl-carrier-protein] synthetase  (n-C8:0) (AACPS9), EC 6.2.1.
   Acyl carrier protein + ATP + Octanoate (n-C8:0) → AMP + Octanoyl-ACP (n-C8:0ACP) + Diphosphate  (cytosol)
   Genes: WP_034710467.1

51. Enoyl-[acyl-carrier-protein] reductase (NADPH) (n-C16:1) (EAR161y), EC 1.3.1.10
   H+ + NADPH + Trans-3-cis-9-palmitoleoyl-[acyl-carrier protein] → Cis-hexadec-9-enoyl-[acyl-carrier protein] (n-C16:1) + NADP+  (cytosol)
   Genes: F933_RS06185 [WP_005059548_1]

52. Enoyl-[acyl-carrier-protein] reductase (NADPH) (n-C16:0) (EAR160y), EC 1.3.1.10
   H+ + NADPH + Trans-Hexadec-2-enoyl-[acyl-carrier protein] → NADP+ + Palmitoyl-ACP (n-C16:0ACP)  (cytosol)
   Genes: F933_RS06185 [WP_005059548_1]

53. Enoyl-[acyl-carrier-protein] reductase (NADPH) (n-C14:0) (EAR140y), EC 2.3.1.86
   H+ + NADPH + Trans-Tetradec-2-enoyl-[acyl-carrier protein] → Myristoyl-ACP (n-C14:0ACP) + NADP+  (cytosol)
   Genes: F933_RS06185 [WP_005059548_1]

54. Enoyl-[acyl-carrier-protein] reductase (NADPH) (n-C12:0) (EAR120y), EC 2.3.1.86
   H+ + NADPH + Trans-Dodec-2-enoyl-[acyl-carrier protein] → Dodecanoyl-ACP (n-C12:0ACP) + NADP+  (cytosol)
   Genes: F933_RS06185 [WP_005059548_1]

55. Enoyl-[acyl-carrier-protein] reductase (NADPH) (n-C10:0) (EAR100y), EC 2.3.1.86
   H+ + NADPH + Trans-Dec-2-enoyl-[acyl-carrier protein] → Decanoyl-ACP (n-C10:0ACP) + NADP+  (cytosol)
   Genes: F933_RS06185 [WP_005059548_1]

56. Trans-2-decenoyl-ACP isomerase (T2DECAI)
   Trans-Dec-2-enoyl-[acyl-carrier protein] ⇌ Cis-dec-3-enoyl-[acyl-carrier protein] (n-C10:1)  (cytosol)

57. 3-oxoacyl-[acyl-carrier-protein] synthase (n-C12:1) (3OAS121), EC 2.3.1.41
   Cis-dec-3-enoyl-[acyl-carrier protein] (n-C10:1) + H+ + Malonyl-[acyl-carrier protein] → 3-oxo-cis-dodec-5-enoyl-[acyl-carrier protein] + Acyl carrier protein + CO2  (cytosol)
   Genes: F933_RS00710 [WP_005057485_1] or F933_RS03655 [WP_005058602_1]

58. 3-oxoacyl-[acyl-carrier-protein] reductase (n-C12:1) (3OAR121), EC 1.1.1.100
   3-oxo-cis-dodec-5-enoyl-[acyl-carrier protein] + H+ + NADPH → (R)-3-hydroxy-cis-dodec-5-enoyl-[acyl-carrier protein] + NADP+  (cytosol)
   Genes: fabG [WP_005057528_1] or F933_RS08710 [WP_005060396_1]

59. 3-hydroxyacyl-[acyl-carrier-protein] dehydratase (n-C12:1) (3HAD121), EC 4.2.1.61
   (R)-3-hydroxy-cis-dodec-5-enoyl-[acyl-carrier protein] → H2O + Trans-3-cis-5-dodecenoyl-[acyl-carrier protein]  (cytosol)
   Genes: fabZ [WP_005053892_1]

60. Enoyl-[acyl-carrier-protein] reductase (NADH) (n-C12:1) (EAR121x), EC 1.3.1.9
   H+ + NADH + Trans-3-cis-5-dodecenoyl-[acyl-carrier protein] → Cis-dodec-5-enoyl-[acyl-carrier protein] (n-C12:1) + NAD+  (cytosol)
   Genes: F933_RS06185 [WP_005059548_1]

61. 3-oxoacyl-[acyl-carrier-protein] synthase (n-C14:1) (3OAS141), EC 2.3.1.41
   Cis-dodec-5-enoyl-[acyl-carrier protein] (n-C12:1) + H+ + Malonyl-[acyl-carrier protein] → 3-oxo-cis-myristol-7-eoyl-[acyl-carrier protein] + Acyl carrier protein + CO2  (cytosol)
   Genes: F933_RS00710 [WP_005057485_1] or F933_RS03655 [WP_005058602_1]

62. 3-oxoacyl-[acyl-carrier-protein] reductase (n-C14:1) (3OAR141), EC 1.1.1.100
   3-oxo-cis-myristol-7-eoyl-[acyl-carrier protein] + H+ + NADPH → (R)-3-hydroxy-cis-myristol-7-eoyl-[acyl-carrier protein] + NADP+  (cytosol)
   Genes: fabG [WP_005057528_1] or F933_RS08710 [WP_005060396_1]

63. 3-hydroxyacyl-[acyl-carrier-protein] dehydratase (n-C14:1) (3HAD141), EC 4.2.1.61
   (R)-3-hydroxy-cis-myristol-7-eoyl-[acyl-carrier protein] → H2O + Trans-3-cis-7-myristoleoyl-[acyl-carrier protein]  (cytosol)
   Genes: fabZ [WP_005053892_1]

64. Enoyl-[acyl-carrier-protein] reductase (NADH) (n-C14:1) (EAR141x), EC 1.3.1.9
   H+ + NADH + Trans-3-cis-7-myristoleoyl-[acyl-carrier protein] → NAD+ + Cis-tetradec-7-enoyl-[acyl-carrier protein] (n-C14:1)  (cytosol)
   Genes: F933_RS06185 [WP_005059548_1]

65. Enoyl-[acyl-carrier-protein] reductase (NADPH) (n-C14:1) (EAR141y), EC 1.3.1.10
   H+ + NADPH + Trans-3-cis-7-myristoleoyl-[acyl-carrier protein] → NADP+ + Cis-tetradec-7-enoyl-[acyl-carrier protein] (n-C14:1)  (cytosol)
   Genes: F933_RS06185 [WP_005059548_1]

66. Enoyl-[acyl-carrier-protein] reductase (NADPH) (n-C12:1) (EAR121y), EC 1.3.1.10
   H+ + NADPH + Trans-3-cis-5-dodecenoyl-[acyl-carrier protein] → Cis-dodec-5-enoyl-[acyl-carrier protein] (n-C12:1) + NADP+  (cytosol)
   Genes: F933_RS06185 [WP_005059548_1]

67. Enoyl-[acyl-carrier-protein] reductase (NADPH) (n-C8:0) (EAR80y), EC 2.3.1.86
   H+ + NADPH + Trans-Oct-2-enoyl-[acyl-carrier protein] → NADP+ + Octanoyl-ACP (n-C8:0ACP)  (cytosol)
   Genes: F933_RS06185 [WP_005059548_1]

68. Enoyl-[acyl-carrier-protein] reductase (NADPH) (n-C6:0) (EAR60y), EC 2.3.1.86
   H+ + NADPH + Trans-Hex-2-enoyl-[acyl-carrier protein] → Hexanoyl-ACP (n-C6:0ACP) + NADP+  (cytosol)
   Genes: F933_RS06185 [WP_005059548_1]

69. Enoyl-[acyl-carrier-protein] reductase (NADPH) (n-C4:0) (EAR40y), EC 2.3.1.86
   But-2-enoyl-[acyl-carrier protein] + H+ + NADPH → Butyryl-ACP (n-C4:0ACP) + NADP+  (cytosol)
   Genes: F933_RS06185 [WP_005059548_1]

70. D-alanine-D-alanine ligase (reversible) (ALAALAr), EC 6.3.2.4
   2 D-Alanine + ATP ⇌ ADP + D-Alanyl-D-alanine + H+ + Phosphate  (cytosol)
   Genes: F933_RS08165 [WP_005060184_1]

71. UDP-N-acetylmuramoyl-L-alanyl-D-glutamyl-meso-2,6-diaminopimeloyl-D-alanyl-D-alanine synthetase (UGMDDS), EC 6.3.2.10
   D-Alanyl-D-alanine + ATP + UDP-N-acetylmuramoyl-L-alanyl-D-gamma-glutamyl-meso-2,6-diaminopimelate → ADP + H+ + Phosphate + UDP-N-acetylmuramoyl-L-alanyl-D-glutamyl-meso-2,6-diaminopimeloyl-D-alanyl-D-alanine  (cytosol)
   Genes: F933_RS07465 [WP_005059951_1]

72. Phospho-N-acetylmuramoyl-pentapeptide-transferase (meso-2,6-diaminopimelate) (PAPPT3), EC 2.7.8.13
   Undecaprenyl phosphate + UDP-N-acetylmuramoyl-L-alanyl-D-glutamyl-meso-2,6-diaminopimeloyl-D-alanyl-D-alanine → Undecaprenyl-diphospho-N-acetylmuramoyl-L-alanyl-D-glutamyl-meso-2,6-diaminopimeloyl-D-alanyl-D-alanine + UMP  (cytosol)
   Genes: mraY [WP_005052225_1]

73. UDP-N-acetylglucosamine-N-acetylmuramyl-(pentapeptide)pyrophosphoryl-undecaprenol N-acetylglucosamine transferase (UAGPT3), EC 2.4.1.227
   UDP-N-acetyl-D-glucosamine + Undecaprenyl-diphospho-N-acetylmuramoyl-L-alanyl-D-glutamyl-meso-2,6-diaminopimeloyl-D-alanyl-D-alanine → H+ + Undecaprenyl-diphospho-N-acetylmuramoyl-(N-acetylglucosamine)-L-ala-D-glu-meso-2,6-diaminopimeloyl-D-ala-D-ala + UDP  (cytosol)
   Genes: murG [WP_034710633_1]

74. Ethanolamine ammonia-lyase (ETHAAL), EC 4.3.1.7
   Ethanolamine → Acetaldehyde + Ammonium  (cytosol)
   Genes: eutC [WP_005058460_1] and F933_RS03190 [WP_005058461_1]

75. Fatty-acid-CoA ligase (decanoate transport via vectoral Co-A coupling) (FACOAL100t2pp)
   ATP [cytosol] + CoA [cytosol] + Decanoate (n-C10:0) [periplasm] + H+ [periplasm] → AMP [cytosol] + Decanoyl-CoA (n-C10:0CoA) [cytosol] + H+ [cytosol] + Diphosphate [cytosol]
   Genes: F933_RS04830 [WP_005058966_1] or F933_RS05730 [WP_005059393_1] or F933_RS09515 [WP_005060695_1] or F933_RS10035 [WP_005060873_1]

76. Fatty-acid-CoA thioesterase (decanoate) (FACOAE100), EC 3.1.2.2
   Decanoyl-CoA (n-C10:0CoA) + H2O → CoA + Decanoate (n-C10:0) + H+  (cytosol)
   Genes: F933_RS06910 [WP_005059734_1]

77. Fatty-acid-CoA ligase (dodecanoate transport via vectoral Co-A coupling) (FACOAL120t2pp)
   ATP [cytosol] + CoA [cytosol] + Dodecanoate (n-C12:0) [periplasm] + H+ [periplasm] → AMP [cytosol] + Dodecanoyl-CoA (n-C12:0CoA) [cytosol] + H+ [cytosol] + Diphosphate [cytosol]
   Genes: F933_RS04830 [WP_005058966_1] or F933_RS05730 [WP_005059393_1] or F933_RS09515 [WP_005060695_1] or F933_RS10035 [WP_005060873_1]

78. Fatty-acid-CoA thioesterase (dodecanoate) (FACOAE120), EC 3.1.2.2
   Dodecanoyl-CoA (n-C12:0CoA) + H2O → CoA + Dodecanoate (n-C12:0) + H+  (cytosol)
   Genes: F933_RS06910 [WP_005059734_1]

79. Fatty-acid-CoA ligase (tetradecanoate transport via vectoral Co-A coupling) (FACOAL140t2pp)
   ATP [cytosol] + CoA [cytosol] + H+ [periplasm] + Tetradecanoate (n-C14:0) [periplasm] → AMP [cytosol] + H+ [cytosol] + Diphosphate [cytosol] + Tetradecanoyl-CoA (n-C14:0CoA) [cytosol]
   Genes: F933_RS04830 [WP_005058966_1] or F933_RS05730 [WP_005059393_1] or F933_RS09515 [WP_005060695_1] or F933_RS10035 [WP_005060873_1]

80. Fatty-acid-CoA thioesterase (tetradecanoate) (FACOAE140), EC 3.1.2.2
   H2O + Tetradecanoyl-CoA (n-C14:0CoA) → CoA + H+ + Tetradecanoate (n-C14:0)  (cytosol)
   Genes: F933_RS16105 [WP_005055217_1] or F933_RS06910 [WP_005059734_1]

81. Fatty-acid-CoA ligase (tetradecenoate transport via vectoral Co-A coupling) (FACOAL141t2pp)
   ATP [cytosol] + CoA [cytosol] + H+ [periplasm] + Tetradecenoate (n-C14:1) [periplasm] → AMP [cytosol] + H+ [cytosol] + Diphosphate [cytosol] + Tetradecenoyl-CoA (n-C14:1CoA) [cytosol]
   Genes: F933_RS04830 [WP_005058966_1] or F933_RS05730 [WP_005059393_1] or F933_RS10035 [WP_005060873_1]

82. Fatty-acid-CoA thioesterase (tetradecenoate) (FACOAE141)
   H2O + Tetradecenoyl-CoA (n-C14:1CoA) → CoA + H+ + Tetradecenoate (n-C14:1)  (cytosol)
   Genes: F933_RS06910 [WP_005059734_1]

83. Fatty-acid-CoA ligase (hexadecanoate transport via vectoral Co-A coupling) (FACOAL160t2pp)
   ATP [cytosol] + CoA [cytosol] + H+ [periplasm] + Hexadecanoate (n-C16:0) [periplasm] → AMP [cytosol] + H+ [cytosol] + Palmitoyl-CoA (n-C16:0CoA) [cytosol] + Diphosphate [cytosol]
   Genes: F933_RS04830 [WP_005058966_1] or F933_RS05730 [WP_005059393_1] or F933_RS09515 [WP_005060695_1] or F933_RS10035 [WP_005060873_1]

84. Fatty-acid-CoA thioesterase (hexadecanoate) (FACOAE160), EC 3.1.2.22
   H2O + Palmitoyl-CoA (n-C16:0CoA) → CoA + H+ + Hexadecanoate (n-C16:0)  (cytosol)
   Genes: F933_RS16105 [WP_005055217_1] or F933_RS06910 [WP_005059734_1]

85. Fatty-acid-CoA ligase (hexadecenoate transport via vectoral Co-A coupling) (FACOAL161t2pp)
   ATP [cytosol] + CoA [cytosol] + H+ [periplasm] + Hexadecenoate (n-C16:1) [periplasm] → AMP [cytosol] + H+ [cytosol] + Hexadecenoyl-CoA (n-C16:1CoA) [cytosol] + Diphosphate [cytosol]
   Genes: F933_RS04830 [WP_005058966_1] or F933_RS05730 [WP_005059393_1] or F933_RS10035 [WP_005060873_1]

86. Fatty-acid-CoA thioesterase (hexadecenoate) (FACOAE161)
   H2O + Hexadecenoyl-CoA (n-C16:1CoA) → CoA + H+ + Hexadecenoate (n-C16:1)  (cytosol)
   Genes: F933_RS16105 [WP_005055217_1] or F933_RS06910 [WP_005059734_1]

87. Fatty-acid-CoA ligase (octadecanoate transport via vectoral Co-A coupling) (FACOAL180t2pp)
   ATP [cytosol] + CoA [cytosol] + H+ [periplasm] + Octadecanoate (n-C18:0) [periplasm] → AMP [cytosol] + H+ [cytosol] + Diphosphate [cytosol] + Stearoyl-CoA (n-C18:0CoA) [cytosol]
   Genes: F933_RS04830 [WP_005058966_1] or F933_RS05730 [WP_005059393_1] or F933_RS10035 [WP_005060873_1]

88. Fatty-acid-CoA thioesterase (octadecanoate) (FACOAE180), EC 3.1.2.2
   H2O + Stearoyl-CoA (n-C18:0CoA) → CoA + H+ + Octadecanoate (n-C18:0)  (cytosol)
   Genes: F933_RS06910 [WP_005059734_1]

89. Fatty-acid-CoA ligase (octadecenoate transport via vectoral Co-A coupling) (FACOAL181t2pp)
   ATP [cytosol] + CoA [cytosol] + H+ [periplasm] + Octadecenoate (n-C18:1) [periplasm] → AMP [cytosol] + H+ [cytosol] + Octadecenoyl-CoA (n-C18:1CoA) [cytosol] + Diphosphate [cytosol]
   Genes: F933_RS04830 [WP_005058966_1] or F933_RS05730 [WP_005059393_1] or F933_RS10035 [WP_005060873_1]

90. Fatty-acid-CoA thioesterase (octadecenoate) (FACOAE181)
   H2O + Octadecenoyl-CoA (n-C18:1CoA) → CoA + H+ + Octadecenoate (n-C18:1)  (cytosol)
   Genes: F933_RS06910 [WP_005059734_1]

91. Fatty-acid-CoA ligase (hexanoate transport via vectoral Co-A coupling) (FACOAL60t2pp)
   ATP [cytosol] + CoA [cytosol] + H+ [periplasm] + Hexanoate (n-C6:0) [periplasm] → AMP [cytosol] + H+ [cytosol] + Hexanoyl-CoA (n-C6:0CoA) [cytosol] + Diphosphate [cytosol]
   Genes: F933_RS04830 [WP_005058966_1] or F933_RS05730 [WP_005059393_1] or F933_RS09515 [WP_005060695_1] or F933_RS10035 [WP_005060873_1]

92. Fatty-acid-CoA thioesterase (hexanoate) (FACOAE60)
   H2O + Hexanoyl-CoA (n-C6:0CoA) → CoA + H+ + Hexanoate (n-C6:0)  (cytosol)
   Genes: F933_RS06910 [WP_005059734_1]

93. Fatty-acid-CoA ligase (octanoate transport via vectoral Co-A coupling) (FACOAL80t2pp)
   ATP [cytosol] + CoA [cytosol] + H+ [periplasm] + Octanoate (n-C8:0) [periplasm] → AMP [cytosol] + H+ [cytosol] + Octanoyl-CoA (n-C8:0CoA) [cytosol] + Diphosphate [cytosol]
   Genes: F933_RS04830 [WP_005058966_1] or F933_RS05730 [WP_005059393_1] or F933_RS09515 [WP_005060695_1] or F933_RS10035 [WP_005060873_1]

94. Fatty-acid-CoA thioesterase (octanoate) (FACOAE80)
   H2O + Octanoyl-CoA (n-C8:0CoA) → CoA + H+ + Octanoate (n-C8:0)  (cytosol)
   Genes: F933_RS06910 [WP_005059734_1]

95. Glucosamine-1-phosphate N-acetyltransferase (G1PACT), EC 2.3.1.157
   Acetyl-CoA + D-Glucosamine 1-phosphate → N-Acetyl-D-glucosamine 1-phosphate + CoA + H+  (cytosol)
   Genes: glmU [WP_005060323_1]

96. UDP-N-acetylglucosamine diphosphorylase (UAGDP), EC 2.7.7.23
   N-Acetyl-D-glucosamine 1-phosphate + H+ + UTP → Diphosphate + UDP-N-acetyl-D-glucosamine  (cytosol)
   Genes: glmU [WP_005060323_1]

97. UDP-N-acetylglucosamine 1-carboxyvinyltransferase (UAGCVT), EC 2.5.1.7
   Phosphoenolpyruvate + UDP-N-acetyl-D-glucosamine → Phosphate + UDP-N-acetyl-3-O-(1-carboxyvinyl)-D-glucosamine  (cytosol)
   Genes: murA [WP_005057787_1]

98. UDP-N-acetylenolpyruvoylglucosamine reductase (UAPGR), EC 1.3.1.98
   H+ + NADPH + UDP-N-acetyl-3-O-(1-carboxyvinyl)-D-glucosamine → NADP+ + UDP-N-acetylmuramate  (cytosol)
   Genes: murB [WP_005061967_1]

99. UDP-N-acetylmuramoyl-L-alanine synthetase (UAMAS), EC 6.3.2.8
   L-Alanine + ATP + UDP-N-acetylmuramate → ADP + H+ + Phosphate + UDP-N-acetylmuramoyl-L-alanine  (cytosol)
   Genes: murC [WP_005060186_1]

100. UDP-N-acetylmuramoyl-L-alanyl-D-glutamate synthetase (UAMAGS), EC 6.3.2.9
   ATP + D-Glutamate + UDP-N-acetylmuramoyl-L-alanine → ADP + H+ + Phosphate + UDP-N-acetylmuramoyl-L-alanyl-D-glutamate  (cytosol)
   Genes: murD [WP_005060950_1]

101. UDP-N-acetylmuramoyl-L-alanyl-D-glutamyl-meso-2,6-diaminopimelate synthetase (UAAGDS), EC 6.3.2.13
   Meso-2,6-Diaminoheptanedioate + ATP + UDP-N-acetylmuramoyl-L-alanyl-D-glutamate → ADP + H+ + Phosphate + UDP-N-acetylmuramoyl-L-alanyl-D-gamma-glutamyl-meso-2,6-diaminopimelate  (cytosol)
   Genes: F933_RS07470 [WP_005059953_1]

102. Alpha-D-glucose cytidylyltransferase (G1PCTYT), EC 2.7.7.33
   CTP + D-Glucose 1-phosphate + H+ ⇌ Diphosphate + CDP-glucose  (cytosol)

103. CDP glucose 4 6 dehydratase (CDPGLC46DH), EC 4.2.1.45
   CDP-glucose → H2O + CDP-4-dehydro-6-deoxy-D-glucose  (cytosol)

104. CDP 4 dehydro 6 deoxyglucose reductase (CDP4D6DGLCRx)
   H+ + NADH + CDP-4-dehydro-6-deoxy-D-glucose → H2O + NAD+ + CDP-4-dehydro-3-6-dideoxy-D-glucose  (cytosol)

105. CDP abequose synthase (CDPABEQS)
   H+ + NADH + CDP-4-dehydro-3-6-dideoxy-D-glucose → NAD+ + CDP-abequose  (cytosol)

106. Abequosyl transferase (UDCPAT)
   CDP-abequose + Undecaprenyl diphosphate galactose-rhamnose-mannose → CDP + H+ + Undecaprenyl diphosphate galactose-rhamnose-mannose-abequose  (cytosol)

107. O-antigen Acetyl-Transferase (OACT)
   Acetyl-CoA + Undecaprenyl diphosphate galactose-rhamnose-mannose-abequose → CoA + Undecaprenyl diphosphate galactose-rhamnose-mannose-abequose-acetyl  (cytosol)

108. Glucose-1-phosphate thymidylyltransferase (G1PTT), EC 2.7.7.24
   DTTP + D-Glucose 1-phosphate + H+ → DTDPglucose + Diphosphate  (cytosol)
   Genes: rfbA [WP_005061457_1]

109. DTDPglucose 4,6-dehydratase (TDPGDH), EC 4.2.1.46
   DTDPglucose → DTDP-4-dehydro-6-deoxy-D-glucose + H2O  (cytosol)
   Genes: rfbB [WP_005061458_1]

110. DTDP-4-dehydrorhamnose 3,5-epimerase (TDPDRE), EC 5.1.3.13
   DTDP-4-dehydro-6-deoxy-D-glucose → DTDP-4-dehydro-6-deoxy-L-mannose  (cytosol)

111. DTDP-4-dehydrorhamnose reductase (TDPDRR), EC 1.1.1.133
   DTDP-4-dehydro-6-deoxy-L-mannose + H+ + NADPH → DTDP-L-rhamnose + NADP+  (cytosol)

112. Rhamnosyl transferase (UDCPRT)
   DTDP-L-rhamnose + Undecaprenyl diphosphate galactose → DTDP + H+ + Undecaprenyl diphosphate galactose-rhamnose  (cytosol)

113. Mannosyl transferase (UDCPMT)
   GDP-D-mannose + Undecaprenyl diphosphate galactose-rhamnose → GDP + H+ + Undecaprenyl diphosphate galactose-rhamnose-mannose  (cytosol)

114. UTP-glucose-1-phosphate uridylyltransferase (irreversible) (GALUi), EC 2.7.7.9
   D-Glucose 1-phosphate + H+ + UTP → Diphosphate + UDPglucose  (cytosol)
   Genes: galU [WP_005060627_1]

115. UDPglucose 6-dehydrogenase (UDPGD), EC 1.1.1.22
   H2O + 2 NAD+ + UDPglucose → 3 H+ + 2 NADH + UDP-D-glucuronate  (cytosol)
   Genes: F933_RS09360 [WP_005060629_1] or F933_RS11925 [WP_005061447_1]

116. Glutamine-fructose-6-phosphate transaminase (GF6PTA), EC 2.6.1.16
   D-Fructose 6-phosphate + L-Glutamine → D-Glucosamine 6-phosphate + L-Glutamate  (cytosol)
   Genes: glmS [WP_005060325_1]

117. Phosphoglucosamine mutase (PGAMT), EC 5.4.2.10
   D-Glucosamine 1-phosphate ⇌ D-Glucosamine 6-phosphate  (cytosol)
   Genes: glmM [WP_005060163_1]

118. Glutamate racemase (GLUR), EC 5.1.1.3
   D-Glutamate ⇌ L-Glutamate  (cytosol)
   Genes: murI [WP_005051139_1]

119. Mannose-1-phosphate guanylyltransferase (GDP) (MAN1PT2), EC 2.7.7.22
   GDP + H+ + D-Mannose 1-phosphate → GDP-D-mannose + Phosphate  (cytosol)
   Genes: murU [WP_005058792_1]

120. Myo-inositol 1-phosphatase (MI1PP), EC 3.1.3.25
   H2O + 1D-myo-Inositol 1-phosphate → Myo-Inositol + Phosphate  (cytosol)
   Genes: F933_RS06990 [WP_005052072_1]

121. Undecaprenyl-diphosphatase (UDCPDP)
   H2O + Undecaprenyl diphosphate → H+ + Phosphate + Undecaprenyl phosphate  (cytosol)
   Genes: F933_RS01575 [WP_005057764_1] or F933_RS12725 [WP_005061720_1]

122. Undecaprenol-phosphate galactosephosphotransferase (UDCPGT)
   2 H+ + Undecaprenyl phosphate + UDPgalactose → UMP + Undecaprenyl diphosphate galactose  (cytosol)